# Toluene degradation - Candidatus Paraluminiphilus aquimaris
KEGG pathway paqm00623
Organism: Candidatus Paraluminiphilus aquimaris (Prokaryotes > Bacteria > other Gammaproteobacteria > Paraluminiphilus)
The steps and any description are KEGG's general ones. This genome's genes are matched to them by orthology.
Class: Metabolism > Xenobiotics biodegradation and metabolism

## Reactions
  3-Chloro-2-methyldienelactone => 3-Chloro-2-methylmaleylacetate. 3-Chloro-2-methyldienelactone + H2O <=> 3-Chloro-2-methylmaleylacetate (R09220, EC 3.1.1.45). Catalysed by carboxymethylenebutenolidase: E0F26_10195.
  2-Chloro-5-methyl-cis-dienelactone => 2-Chloro-5-methylmaleylacetate. 2-Chloro-5-methyl-cis-dienelactone + H2O <=> 2-Chloro-5-methylmaleylacetate (R09222, EC 3.1.1.45). Catalysed by carboxymethylenebutenolidase: E0F26_10195.
